Quorum sensing - Arsenophonus nasoniae
KEGG pathway ans02024
Organism: Arsenophonus nasoniae (Prokaryotes > Bacteria > Enterobacteria > Arsenophonus)
Projected from a reference pathway through KEGG orthologs, so not all of it need apply to this organism.
Class: Cellular Processes > Cellular community - prokaryotes

Quorum sensing (QS) is a regulatory system that allows bacteria to share information about cell density and adjust gene expression accordingly. All QS bacteria produce and release chemical signal molecules called autoinducers (AIs) that increase in concentration as a function of cell density. The most commonly studied AIs belong to one of the following three categories: acylated homoserine lactones, also referred to as AI-1, used by Gram-negative bacteria; peptide signals, used by Gram-positive bacteria; and AI-2, used by both Gram-negative and Gram-positive bacteria. QS can be divided into at least 4 steps: production of AIs by the bacterial cell; release of AIs, either actively or passively, into the surrounding environment; recognition of AIs by specific receptors; and leading to changes in gene regulation once they exceed a threshold concentration. The processes controlled by QS include virulence, competence, conjugation, antibiotic production, motility, sporulation, and biofilm formation.

Interactions and regulation (reference wiring, genes placed by orthology)
* glrK activates qseF by phosphorylation.
* luxS is linked to R-THMF (relation type not given).
* esaI_1/esaI_2 is linked to esaR_1 group (esaR_1, esaR_2, esaR_3, esaR_7) via N-(3-Oxohexanoyl)-L-homoserine lactone/N-(3-Oxooctanoyl)homoserine lactone.
* esaR_1 group induces expression of esaI_1/esaI_2 and esaR_1 group.
* esaR_1 group represses expression of esaR_1 group.
* crp induces expression of zur.

Genes
* luxS (ArsFIN_09890): S-ribosylhomocysteine lyase [K07173; EC 4.4.1.21]
* hfq (ArsFIN_04010): RNA-binding protein Hfq [K03666]
* trpE (ArsFIN_19800): Anthranilate synthase component 1 [K01657; EC 4.1.3.27]
* trpG_1 (ArsFIN_19810): Anthranilate synthase component 2 [K01658; EC 4.1.3.27]
* aroF (ArsFIN_09970): Phospho-2-dehydro-3-deoxyheptonate aldolase, Tyr-sensitive [K01626; EC 2.5.1.54]
* aroG (ArsFIN_12420): Phospho-2-dehydro-3-deoxyheptonate aldolase, Phe-sensitive [K01626; EC 2.5.1.54]
* aroH (ArsFIN_22060): Phospho-2-dehydro-3-deoxyheptonate aldolase, Trp-sensitive [K01626; EC 2.5.1.54]
* glrK (ArsFIN_29550): Sensor histidine kinase GlrK [K07711; EC 2.7.13.3]
* qseF (ArsFIN_29530): Transcriptional regulatory protein QseF [K07715]
* flhD (ArsFIN_14590): Flagellar transcriptional regulator FlhD [K02403]
* flhC_1 (ArsFIN_14610): Flagellar transcriptional regulator FlhC [K02402]
* flhC_2 (ArsFIN_51590): Flagellar transcriptional regulator FlhC [K02402]
* kdpE (ArsFIN_12100): KDP operon transcriptional regulatory protein KdpE [K07667]
* esaI_1 (ArsFIN_07920): Acyl-homoserine-lactone synthase [K22956; EC 2.3.1.184]
* esaI_2 (ArsFIN_37250): Acyl-homoserine-lactone synthase [K22956; EC 2.3.1.184]
* esaR_1 (ArsFIN_07910): Transcriptional activator protein EsaR [K19734]
* esaR_2 (ArsFIN_37220): Transcriptional activator protein EsaR [K19734]
* esaR_3 (ArsFIN_37240): Transcriptional activator protein EsaR [K19734]
* esaR_7 (ArsFIN_49450): Transcriptional activator protein EsaR [K19734]
* fadD (ArsFIN_18550): Long-chain-fatty-acid--CoA ligase [K01897; EC 6.2.1.3]
* ArsFIN_32220: Long-chain-fatty-acid--CoA ligase FadD15 [K01897; EC 6.2.1.3]
* crp (ArsFIN_41860): cAMP-activated global transcriptional regulator CRP [K10914]
* zur (ArsFIN_40490): Zinc uptake regulation protein [K09823]
* ribA (ArsFIN_19690): GTP cyclohydrolase-2 [K01497; EC 3.5.4.25]
* ribD (ArsFIN_34970): Riboflavin biosynthesis protein RibD [K11752; EC 3.5.4.26, 1.1.1.193]
* mppA_1 (ArsFIN_20210): Periplasmic murein peptide-binding protein [K15580]
* yidC (ArsFIN_01480): Membrane protein insertase YidC [K03217]
* secE (ArsFIN_41630): Protein translocase subunit SecE [K03073]
* secG (ArsFIN_03600): Protein-export membrane protein SecG [K03075]
* secY (ArsFIN_40950): Protein translocase subunit SecY [K03076]
* ArsFIN_35010: Preprotein translocase subunit [K03210]
* secA (ArsFIN_32020): Protein translocase subunit SecA [K03070; EC 7.4.2.8]
* ftsY (ArsFIN_39630): Signal recognition particle receptor FtsY [K03110]
* secB (ArsFIN_07640): Protein-export protein SecB [K03071]
* ffh (ArsFIN_09920): Signal recognition particle protein [K03106; EC 3.6.5.4]

Compounds on the reference map, across all species
Oxygen; Orthophosphate; Sulfate; Succinate semialdehyde; 4-Aminobutanoate; L-Noradrenaline; L-Adrenaline; L-Fucose; N-Butyryl-L-homoserine lactone; N-(3-Oxooctanoyl)homoserine lactone; N-Heptanoylhomoserine lactone; N-(3-Hydroxy-7-cis-tetradecenoyl)homoserine lactone; 2-Heptyl-3-hydroxy-quinolone; AI-2; 3',5'-Cyclic diGMP; CAI-1; N-Acyl-L-homoserine lactone; cis-11-Methyl-2-dodecenoic acid; 2-Heptyl-4(1H)-quinolone; N-(4-Coumaroyl)-L-homoserine lactone; (4S)-4-Hydroxy-5-phosphooxypentane-2,3-dione; N-(3-Hydroxybutanoyl)-L-homoserine lactone; N-Hexanoyl-L-homoserine lactone; N-(3-Oxohexanoyl)-L-homoserine lactone; N-Octanoyl-L-homoserine lactone; N-3-Hydroxyoctanoyl-L-homoserine lactone; N-3-Oxo-dodecanoyl-L-homoserine lactone; cis-2-Dodecenoic acid; AIP-1; CSP; CSP; Blp; SHP2; SHP3; cCF10; iCF10; cAD1; iAD1; ComX pheromone; PhrA pentapeptide; PhrC pentapeptide; PhrE pentapeptide; PhrF pentapeptide; PhrG pentapeptide; PhrH pentapeptide; PhrK pentapeptide; NprX peptide; PapR peptide; AIP-2; AIP-3; AIP-4; AgrD peptide; AgrD1 peptide; GBAP; R-THMF

Related pathways
* Flagellar assembly
